Organism: Callithrix jacchus

Ligands in cell-cell communication lists:
1. NPPA: listed by ConnectomeDB2025; inferred from the human pair; PMID 11533490, 2169733
2. NPPB: listed by ConnectomeDB2025; inferred from the human pair; PMID 11533490, 1309330, 7901875
3. NPPC: listed by ConnectomeDB2025; inferred from the human pair; PMID 11533490, 1309330
4. OSTN: listed by ConnectomeDB2025; inferred from the human pair; PMID 17951249
5. VIP: listed by ConnectomeDB2025; inferred from the human pair; PMID 16723209

Receptor: NPR3